Organism: Pseudidiomarina marina. Proteins placed by automatic annotation (unreviewed entries).

Sub-pathway: malonyl-CoA from acetyl-CoA
Step 1 of 1: biotin carboxylase (EC 6.3.4.14). Genes: accC (CWI76_10035, A0A432YEH7)
  N(6)-biotinyl-L-lysyl-[protein] + hydrogencarbonate + ATP = N(6)-carboxybiotinyl-L-lysyl-[protein] + ADP + phosphate + H(+) [RHEA:13501]
Step 1 of 1: acetyl-CoA carboxytransferase (EC 2.1.3.15). Genes: accA (CWI76_00795, A0A432YIN9), accD (CWI76_04915, A0A432YKS7)
  N(6)-carboxybiotinyl-L-lysyl-[protein] + acetyl-CoA = N(6)-biotinyl-L-lysyl-[protein] + malonyl-CoA [RHEA:54728]

Pathway: malonyl-CoA biosynthesis (lipid metabolism) in Pseudidiomarina marina.
